# RNA polymerase - Pseudomonas corrugata
KEGG pathway pcg03020
Organism: Pseudomonas corrugata (Prokaryotes > Bacteria > other Gammaproteobacteria > Pseudomonas)
Projected from a reference pathway through KEGG orthologs, so not all of it need apply to this organism.
Only part of this genome's gene assignments is listed here.
Class: Genetic Information Processing > Transcription

## Genes
- AXG94_12270: DNA-directed RNA polymerase subunit alpha [K03040; EC 2.7.7.6]
- rpoB (AXG94_12425): DNA-directed RNA polymerase subunit beta [K03043; EC 2.7.7.6]
- AXG94_14520: DNA-directed RNA polymerase subunit omega [K03060; EC 2.7.7.6]
